# Folate biosynthesis - Syntrophus buswellii
KEGG pathway sbus00790
Organism: Syntrophus buswellii (Prokaryotes > Bacteria > Thermodesulfobacteriota > Syntrophus)
The steps and any description are KEGG's general ones. This genome's genes are matched to them by orthology.
Only part of this genome's gene assignments is listed here.
Class: Metabolism > Metabolism of cofactors and vitamins

[PreQ1 biosynthesis, GTP => 7-Aminomethyl-7-deazaguanine (module M00988, complete in this genome)]
1) GTP => Formamidopyrimidine nucleoside triphosphate. GTP + H2O <=> Formamidopyrimidine nucleoside triphosphate (R00428, EC 3.5.4.16). Catalysed by GTP cyclohydrolase IB: folE2 (ACJ77P_09060).
2) Formamidopyrimidine nucleoside triphosphate => 2,5-Diaminopyrimidine nucleoside triphosphate. Formamidopyrimidine nucleoside triphosphate + H2O <=> 2,5-Diaminopyrimidine nucleoside triphosphate + Formate (R05046, EC 3.5.4.16). Catalysed by GTP cyclohydrolase IB: folE2.
3) 2,5-Diaminopyrimidine nucleoside triphosphate <=> 2,5-Diamino-6-(5'-triphosphoryl-3',4'-trihydroxy-2'-oxopentyl)-amino-4-oxopyrimidine (R05048, EC 3.5.4.16). Catalysed by GTP cyclohydrolase IB: folE2.
4) 2,5-Diamino-6-(5'-triphosphoryl-3',4'-trihydroxy-2'-oxopentyl)-amino-4-oxopyrimidine => 7,8-Dihydroneopterin 3'-triphosphate. 7,8-Dihydroneopterin 3'-triphosphate + H2O <=> 2,5-Diamino-6-(5'-triphosphoryl-3',4'-trihydroxy-2'-oxopentyl)-amino-4-oxopyrimidine (R04639, EC 3.5.4.16). Catalysed by GTP cyclohydrolase IB: folE2.
5) 7,8-Dihydroneopterin 3'-triphosphate => 6-Carboxy-5,6,7,8-tetrahydropterin. 7,8-Dihydroneopterin 3'-triphosphate + H2O <=> 6-Carboxy-5,6,7,8-tetrahydropterin + Acetaldehyde + Triphosphate (R09959, EC 4.1.2.50). Catalysed by 6-pyruvoyltetrahydropterin/6-carboxytetrahydropterin synthase: queD (ACJ77P_03525).
6) 6-Carboxy-5,6,7,8-tetrahydropterin => 7-Carboxy-7-carbaguanine. Reaction R10002.
7) 7-Carboxy-7-carbaguanine => 7-Cyano-7-carbaguanine. 2 ATP + Ammonia + 7-Carboxy-7-carbaguanine <=> 2 AMP + 2 Diphosphate + 7-Cyano-7-carbaguanine (R09978, EC 6.3.4.20). Catalysed by 7-cyano-7-deazaguanine synthase: queC (ACJ77P_03505).
8) 7-Cyano-7-carbaguanine => 7-Aminomethyl-7-carbaguanine. 7-Aminomethyl-7-carbaguanine + 2 NADP+ <=> 7-Cyano-7-carbaguanine + 2 NADPH + 2 H+ (R07605, EC 1.7.1.13). Catalysed by 7-cyano-7-deazaguanine reductase: queF (ACJ77P_08085).

[Further reactions]
- 6-(Hydroxymethyl)-7,8-dihydropterin => 6-Hydroxymethyl-7,8-dihydropterin diphosphate. ATP + 6-(Hydroxymethyl)-7,8-dihydropterin <=> AMP + 6-Hydroxymethyl-7,8-dihydropterin diphosphate (R03503, EC 2.7.6.3). Catalysed by 2-amino-4-hydroxy-6-hydroxymethyldihydropteridine diphosphokinase: folK (ACJ77P_06140).
- 6-(Hydroxymethyl)-7,8-dihydropterin => Dihydropteroate. 6-(Hydroxymethyl)-7,8-dihydropterin + 4-Aminobenzoate <=> Dihydropteroate + H2O (R03066, EC 2.5.1.15). Catalysed by dihydropteroate synthase: folP (ACJ77P_07995).
- 6-Hydroxymethyl-7,8-dihydropterin diphosphate => Dihydropteroate. 6-Hydroxymethyl-7,8-dihydropterin diphosphate + 4-Aminobenzoate <=> Diphosphate + Dihydropteroate (R03067, EC 2.5.1.15). Catalysed by dihydropteroate synthase: folP.
- 7,8-Dihydroneopterin 3'-triphosphate => 6-Pyruvoyltetrahydropterin. 7,8-Dihydroneopterin 3'-triphosphate <=> 6-Pyruvoyltetrahydropterin + Triphosphate (R04286, EC 4.2.3.12). Catalysed by 6-pyruvoyltetrahydropterin/6-carboxytetrahydropterin synthase: queD.
- GTP => (8S)-3',8-Cyclo-7,8-dihydroguanosine 5'-triphosphate. GTP + S-Adenosyl-L-methionine + Reduced acceptor <=> (8S)-3',8-Cyclo-7,8-dihydroguanosine 5'-triphosphate + 5'-Deoxyadenosine + L-Methionine + Acceptor (R09394, EC 4.1.99.22). Catalysed by GTP 3',8-cyclase: moaA (ACJ77P_04210), moaA (ACJ77P_13365).
- (8S)-3',8-Cyclo-7,8-dihydroguanosine 5'-triphosphate => Precursor Z. (8S)-3',8-Cyclo-7,8-dihydroguanosine 5'-triphosphate + H2O <=> Precursor Z + Diphosphate (R11372, EC 4.6.1.17). Catalysed by cyclic pyranopterin monophosphate synthase: moaC (ACJ77P_11880).

[Modules complete in this genome]
- PreQ1 biosynthesis, GTP => 7-Aminomethyl-7-deazaguanine (M00988)
